Organism: Edwardsiella tarda ATCC 23685
Category: Metabolite Pathway / Metabolic
Propagated by homology from SMP0002052

Summary:
Wild-Type E.coli K-12 can not directly use D-arabinose as a sole source of carbon and energy; hence, E.coli uses the enzymes of the fucose degradation pathway to degrade D-arabinose for further utilization. D-arabinose can be metabolized to form dihydroxy-acetone phosphate for entering the central metabolism. Glycolaldehyde can be further catalyzed to form glycolic acid by lactaldehyde dehydrogenase.

Compounds and other labels in the diagram:
Adenosine monophosphate; Adenosine triphosphate; D-arabinopyranose; D-Ribulose; D-Ribulose-1-phosphate; Glycerone phosphate; Glycolaldehyde; Glycolic acid; Hydrogen Ion; NAD; NADH; Water

Pathway: D-Arabinose Degradation I (SMP0343208)